Carbohydrate-active enzymes of one genome, by CAZy family (locus or protein name [GenBank protein]).
Glycoside Hydrolases (GH) in 43 proteins; GlycosylTransferases (GT) in 25 proteins; Carbohydrate Esterases (CE) in 3 proteins; Auxiliary Activitys (AA) in 1 proteins; Carbohydrate-Binding Modules (CBM) in 14 proteins

GH1 (1): STH12_00974 (Bgla_2) [AZQ10110.1]
GH2 (1): STH12_03217 (LacZ) [AZQ12277.1]
GH3 (2): STH12_00896 (NagZ) [AZQ10032.1]; STH12_00976 (BglX) [AZQ10112.1]
GH13 (3): STH12_01335 (BbmA) [AZQ10457.1]; STH12_01338 (MalL) [AZQ10460.1]; STH12_01334 (AmY) [AZQ10456.1]
GH15 (1): STH12_01331 (CgA) [AZQ10453.1]
GH16 (1): STH12_00968 (Bgla_1) [AZQ10104.1]
GH18+CBM5+CBM5 (1): STH12_00222 (Chia_1) [AZQ09374.1]
GH20 (2): STH12_03669 (Chb_2) [AZQ12724.1]; STH12_00473 (Chb_1) [AZQ09624.1]
GH23 (3): STH12_02130 (MltF) [AZQ11217.1]; STH12_01585 (Slt_1) [AZQ10693.1]; STH12_03519 (Slt_2) [AZQ12578.1]
GH23+CBM50 (1): STH12_00748 (Mltd_1) [AZQ09887.1]
GH23+CBM50+CBM50+CBM50 (1): STH12_01574 (Mltd_2) [AZQ10682.1]
GH31+CBM51 (1): STH12_03830 (YicI) [AZQ12882.1]
GH46 (1): STH12_01428 (CsN) [AZQ10549.1]
GH57 (1): STH12_02105 [AZQ11192.1]
GH63 (1): STH12_03613 (YgjK) [AZQ12672.1]
GH73 (1): STH12_02076 (FlgJ) [AZQ11164.1]
GH77 (2): STH12_02234 (fragment) [AZQ11320.1]; STH12_02235 (fragment) [AZQ11321.1]
GH92 (2): STH12_00094 [AZQ09246.1]; STH12_00095 [AZQ09247.1]
GH97 (2): STH12_00659 [AZQ09798.1]; STH12_02784 [AZQ11853.1]
GH102 (1): STH12_02899 (MltA) [AZQ11968.1]
GH103 (3): STH12_02393 (Mltb_3) [AZQ11472.1]; STH12_01723 (Mltb_2) [AZQ10831.1]; STH12_01617 (Mltb_1) [AZQ10725.1]
GH108 (1): STH12_01007 [AZQ10143.1]
GH109 (1): STH12_00756 [AZQ09895.1]
GH186 (1): STH12_01368 (MdoG) [AZQ10490.1]
GHnc (4): STH12_00607 [AZQ09746.1]; STH12_01483 [AZQ10602.1]; STH12_02394 (RlpA) [AZQ11473.1]; STH12_01739 [AZQ10847.1]
GT1 (1): STH12_03113 [AZQ12177.1]
GT2 (8): STH12_03778 [AZQ12830.1]; STH12_03062 (IcaA) [AZQ12126.1]; STH12_01995 (WfgD) [AZQ11083.1]; STH12_01369 (OpgH) [AZQ10491.1]; STH12_03776 (HyaD) [AZQ12828.1]; STH12_03782 (ArnC) [AZQ12834.1]; STH12_02108 (EpsJ) [AZQ11195.1]; STH12_03319 [AZQ12379.1]
GT4 (2): STH12_03774 (PglJ) [AZQ12826.1]; STH12_03777 [AZQ12829.1]
GT5 (1): STH12_02229 (GlgA) [AZQ11315.1]
GT9 (1): STH12_03772 (RfaQ) [AZQ12824.1]
GT19 (1): STH12_00707 (LpxB) [AZQ09846.1]
GT25 (1): STH12_03779 [AZQ12831.1]
GT26 (1): STH12_01996 (Weca_1) [AZQ11084.1]
GT28 (1): STH12_04044 (MurG) [AZQ13078.1]
GT30 (1): STH12_03770 (WaaA) [AZQ12822.1]
GT35 (1): STH12_02231 (MalP) [AZQ11317.1]
GT51 (3): STH12_03306 (MrcA) [AZQ12366.1]; STH12_00265 (Pbpg_1) [AZQ09417.1]; STH12_02874 (MrcB) [AZQ11943.1]
GT104 (1): STH12_01377 [AZQ10499.1]
GT119 (2): STH12_04043 (FtsW) [AZQ13077.1]; STH12_02392 (MrdB) [AZQ11471.1]
CE9 (2): STH12_00476 (Naga_1) [AZQ09627.1]; STH12_00760 (Naga_2) [AZQ09899.1]
CE11 (1): STH12_04049 (LpxC) [AZQ13083.1]
AA10+CBM5 (1): STH12_01799 (Gbpa_2) [AZQ10907.1]
CBM5+CBM5 (1): STH12_00210 (Hap_1) [AZQ09362.1]
CBM5+GH18+CBM5 (1): STH12_01800 [AZQ10908.1]
CBM5+GH19+CBM73 (1): STH12_00223 (Gbpa_1) [AZQ09375.1]
CBM48+GH13 (2): STH12_02232 (GlgX) [AZQ11318.1]; STH12_02233 (GlgB) [AZQ11319.1]
CBM50 (3): STH12_02940 (AmiB) [AZQ12009.1]; STH12_03696 [AZQ12751.1]; STH12_00582 (NlpD) [AZQ09729.1]

The entry described above is Shewanella khirikhana TH2012.